Trehalose biosynthesis in Pandoraea sputorum

Class: Glycan biosynthesis. Proteins placed by automatic annotation (unreviewed entries).

Member: alpha,alpha-trehalose-phosphate synthase (UDP-forming) (EC 2.4.1.15). Genes: otsA (SAMEA4530655_02100, A0A239SGX5)
  D-glucose 6-phosphate + UDP-alpha-D-glucose = alpha,alpha-trehalose 6-phosphate + UDP + H(+) [RHEA:18889]
Member: trehalose-phosphatase (EC 3.1.3.12). Genes: otsB (SAMEA4530655_02101, A0A239SII5)
  alpha,alpha-trehalose 6-phosphate + H2O = alpha,alpha-trehalose + phosphate [RHEA:23420]
